Purine nucleoside salvage in Thermosulfurimonas dismutans

Class: Purine metabolism. Proteins placed by automatic annotation (unreviewed entries).

Other members. Genes: TDIS_1289 (A0A179D3L6)
